Naphthalene degradation in Staphylococcus lugdunensis ACS 027 V Sch2
Subsystem of AGORA2 Staphylococcus lugdunensis ACS 027 V Sch2, a genome-scale metabolic model of Staphylococcus lugdunensis ACS 027 V Sch2, version 2.01. It holds 3 reactions and 1 gene.

reaction | equation | compartment | EC | gene rule | PMID
salicylate,NADH:oxygen oxidoreductase | 4-Hydroxymethylsalicylate + 2 proton + Nicotinamide adenine dinucleotide - reduced + O2 → 4-Hydroxymethylcatechol + Carbon dioxide + Water + Nicotinamide adenine dinucleotide | cytosol | 1.14.13.1 | HMPREF9308_RS09150 | -
salicylate,NADH:oxygen oxidoreductase | 2 proton + m-Cresotic acid + Nicotinamide adenine dinucleotide - reduced + O2 → 4-Methylcatechol + Carbon dioxide + Water + Nicotinamide adenine dinucleotide | cytosol | 1.14.13.1 | HMPREF9308_RS09150 | -
salicylate,NADH:oxygen oxidoreductase | 3-Methylsalicylate + 2 proton + Nicotinamide adenine dinucleotide - reduced + O2 → 3-Methylcatechol + Carbon dioxide + Water + Nicotinamide adenine dinucleotide | cytosol | 1.14.13.1 | HMPREF9308_RS09150 | -